Lipoprotein biosynthesis (signal peptide cleavage) in Silvanigrella aquatica

Class: Protein modification. Proteins placed by automatic annotation (unreviewed entries).

Other members. Genes: lspA (AXG55_08285, A0A1L4D113)
